Alpha-ribazole biosynthesis in Faecalibacterium duncaniae

Class: Nucleoside biosynthesis. Proteins placed by automatic annotation (unreviewed entries).

Sub-pathway: alpha-ribazole from 5,6-dimethylbenzimidazole
Step 1 of 2: nicotinate-nucleotide--dimethylbenzimidazole phosphoribosyltransferase (EC 2.4.2.21). Genes: cobT (FAEPRAA2165_02902, C7H9A5)
  5,6-dimethylbenzimidazole + nicotinate beta-D-ribonucleotide = alpha-ribazole 5'-phosphate + nicotinate + H(+) [RHEA:11196]
